Menaquinone biosynthesis in Pusillimonas T7-7

Genome GCF_000209655.1 (Betaproteobacteria); 6 of 12 orthologous groups present.

- MenF, Isochorismate synthase (COG1169; EC 5.4.4.2): PT7_RS09595 (WP_228129174.1, 404 aa)
  chorismate = isochorismate
- MenH, 2-succinyl-6-hydroxy-2,4-cyclohexadiene-1-carboxylate synthase (COG0596; EC 4.2.99.20): PT7_RS04105 (WP_049790259.1, 315 aa), PT7_RS04130 (WP_013741924.1, 247 aa), PT7_RS04160 (WP_013741929.1, 317 aa), PT7_RS04280 (WP_148255993.1, 286 aa), PT7_RS07940 (WP_013742705.1, 276 aa), PT7_RS09950 (WP_013743115.1, 267 aa), PT7_RS10640 (WP_013743250.1, 310 aa), PT7_RS11295 (WP_013743383.1, 294 aa), PT7_RS13205 (WP_013743779.1, 264 aa), PT7_RS15830 (WP_013744305.1, 272 aa), PT7_RS17885 (WP_013744725.1, 267 aa)
  5-enolpyruvoyl-6-hydroxy-2-succinyl-cyclohex-3-ene-1-carboxylate = (1R,6R)-6-hydroxy-2-succinyl-cyclohexa-2,4-diene-1-carboxylate + pyruvate
- MenE/FadK, O-succinylbenzoic acid-CoA ligase (COG0318; EC 6.2.1.26): PT7_RS00600 (WP_013741213.1, 536 aa), PT7_RS00620 (WP_013741217.1, 154 aa), PT7_RS00790 (WP_013741249.1, 510 aa), PT7_RS02405 (WP_013741585.1, 516 aa), PT7_RS04645 (WP_013742030.1, 553 aa), PT7_RS09255 (WP_013742977.1, 543 aa), PT7_RS11790 (WP_013743484.1, 499 aa), PT7_RS12875 (WP_013743708.1, 500 aa), PT7_RS13075 (WP_013743750.1, 536 aa), PT7_RS13210 (WP_083812457.1, 507 aa), PT7_RS14075 (WP_013743950.1, 552 aa), PT7_RS14340 (WP_041683348.1, 507 aa), PT7_RS16435 (WP_013744431.1, 715 aa)
  2-succinylbenzoate + ATP + CoA = 2-succinylbenzoyl-CoA + AMP + diphosphate
- FadM, 1,4-dihydroxy-2-naphthoyl-CoA hydrolase (COG0824; EC 3.1.2.28): PT7_RS08095 (WP_013742738.1, 146 aa), PT7_RS15855 (WP_013744310.1, 144 aa), PT7_RS17920 (WP_013744732.1, 141 aa)
  1,4-dihydroxy-2-naphthoyl-CoA + H2O = 1,4-dihydroxy-2-naphthoate + CoA + H(+)
- Add, 6-amino-6-deoxyfutalosine deaminase (COG1816; EC 3.5.4.40): PT7_RS01830 (WP_013741471.1, 347 aa)
  6-amino-6-deoxyfutalosine + H2O + H(+) = futalosine + NH4(+)
- MtnN, Futalosine hydrolase (COG0775; EC 3.2.2.26): PT7_RS05875 (WP_228129246.1, 286 aa), PT7_RS14675 (WP_013744073.1, 499 aa)
  futalosine + H2O = dehypoxanthine futalosine + hypoxanthine
Not found in this genome: MenD (COG1165), MenC (COG1441), MenB (COG0447), MenA (COG1575), MqnA (COG1427), MqnD (COG2107)
